Cep43
Organism: Mus musculus (translated from human by orthology)
Identifier: Q66JX5
Protein name: Centrosomal protein 43

Regulation collected from pathway and interaction resources:
- Cdk1 (Cyclin-dependent kinase 1) acts on Cep43 [NetworKIN, Wang; PMID 17570479]
- Signalling regulators without a cited paper, each activates Cep43: Akt1, Mapk1, Rps6kb1 [Wang]; Bmpr1b [PhosphoNetworks, Wang]
- Signalling regulators without a cited paper, each inhibits Cep43: Bambi, Igsf1 [KEGG]
- Foxp3 (Forkhead box protein P3) regulates transcription of Cep43 [HTRIdb; PMID 20554955]
- Transcription factors without a cited paper, each represses transcription of Cep43: Yy1 [HOCOMOCO, JASPAR, ORegAnno, DoRothEA confidence A]
- Binding partners, no direction known: Cdk5rap2 [HINT, Wang; PMID 26496610, 35709258]; Cep19 [HINT, HuRI, IntAct; PMID 26638075, 33961781, 25416956, 32296183]; Cep290 [HINT, Wang; PMID 26496610, 26638075]; Cep78 [HINT, Wang; PMID 26496610, 35271311]; Ppp2r1a [HINT, Wang; PMID 26496610, 28330616, 33961781]; Ppp2r1b [HINT, HPRD; PMID 17540176, 33961781]; Vasp [HINT, IntAct; PMID 33961781, 25416956]